Pathway: Sulfur relay system - Flagellimonas aurea
KEGG pathway faw04122
Organism: Flagellimonas aurea (Prokaryotes > Bacteria > Bacteroidota > Flagellimonas)
Projected from a reference pathway through KEGG orthologs, so not all of it need apply to this organism.
Only part of this genome's gene assignments is listed here.
Class: Genetic Information Processing > Folding, sorting and degradation

Genes:
mnmA (ABWH94_17015): tRNA-uridine 2-sulfurtransferase [K00566; EC 2.8.1.13]
ABWH94_13025: MoaD/ThiS family protein [K03636]
moaA (ABWH94_11965): GTP 3',8-cyclase [K03639; EC 4.1.99.22]
